Organism: Infirmifilum lucidum. Proteins placed by automatic annotation (unreviewed entries).

Sub-pathway: GMP from XMP (L-Gln route)
Step 1 of 1: GMP synthase (glutamine-hydrolyzing) (EC 6.3.5.2). Genes: guaA (IG193_02420, A0A7L9FHN0)
  XMP + L-glutamine + ATP + H2O = GMP + L-glutamate + AMP + diphosphate + 2 H(+) [RHEA:11680]

Pathway: GMP biosynthesis (purine metabolism) in Infirmifilum lucidum.
